Organism: Rattus norvegicus (translated from human by orthology)
Evidence: text mining, prediction, high-throughput screens or automatic expansion of pathway diagrams; not curated as such by hand

Text-mined or predicted regulation:
Transcription factors without a cited paper, each regulates transcription of [this gene product]: A0A8I5ZMQ8, E2f4, Egr1, Ets1, Gata2, Hnf4a, Spi1 [PAZAR, DoRothEA confidence D]; A0A8I5ZPH2, A6JX14, Hhex [ReMap, DoRothEA confidence D]; A6HTZ6 [ENCODE-proximal]

Target: Uggt1
Identifier: A0A8I6AAI4